Pathway: Glyoxylate and dicarboxylate metabolism - Treponema brennaborense
KEGG pathway tbe00630
Organism: Treponema brennaborense (Prokaryotes > Bacteria > Spirochaetota > Treponema)
Projected from a reference pathway through KEGG orthologs, so not all of it need apply to this organism.
Only part of this genome's gene assignments is listed here.
Class: Metabolism > Carbohydrate metabolism

Reactions
* Hydrogen peroxide => Oxygen. 2 Hydrogen peroxide <=> Oxygen + 2 H2O (R00009, EC 1.11.1.6). Catalysed by catalase: Trebr_0386.
* Glycine => L-Serine. 5,10-Methylenetetrahydrofolate + Glycine + H2O <=> Tetrahydrofolate + L-Serine (R00945, EC 2.1.2.1). Catalysed by glycine hydroxymethyltransferase: Trebr_0839.
* Hydroxypyruvate => D-Glycerate. D-Glycerate + NAD+ <=> Hydroxypyruvate + NADH + H+ (R01388, EC 1.1.1.29). Catalysed by glycerate dehydrogenase: Trebr_1395.
* Acetyl-CoA + Oxaloacetate <=> Citrate. Citrate + CoA <=> Acetyl-CoA + H2O + Oxaloacetate (R00351, EC 2.3.3.5). Catalysed by 2-methylcitrate synthase: Trebr_0113, Trebr_1712.
* Glycolate <=> Glyoxylate. Glycolate + NAD+ <=> Glyoxylate + NADH + H+ (R00717, EC 1.1.1.29). Catalysed by glycerate dehydrogenase: Trebr_1395.
* L-Glutamate => L-Glutamine. ATP + L-Glutamate + Ammonia <=> ADP + Orthophosphate + L-Glutamine (R00253, EC 6.3.1.2). Catalysed by glutamine synthetase: Trebr_0398, Trebr_0690.
* Acetate => Acetyl-CoA. ATP + Acetate + CoA <=> AMP + Diphosphate + Acetyl-CoA (R00235, EC 6.2.1.1). Catalysed by acetyl-CoA synthetase: Trebr_2154.
* 4-Hydroxy-2-oxoglutarate <=> Pyruvate + Glyoxylate (R00470, EC 4.1.3.42). Catalysed by 2-dehydro-3-deoxyphosphogluconate aldolase / (4S)-4-hydroxy-2-oxoglutarate aldolase: Trebr_1086.
* N-Formylderivatives => Formate. 10-Formyltetrahydrofolate + H2O <=> Formate + Tetrahydrofolate (R00944, EC 3.5.1.10). Catalysed by formyltetrahydrofolate deformylase: Trebr_0708.
